KDO(2)-lipid A biosynthesis in Stenotrophomonas chelatiphaga

Class: Glycolipid biosynthesis. Proteins placed by automatic annotation (unreviewed entries).

Sub-pathway: KDO(2)-lipid A from CMP-3-deoxy-D-manno-octulosonate and lipid IV(A)
Step 3 of 4: Kdo2-lipid IVA acyltransferase (EC 2.3.1.241). Genes: lpxL (ABB28_07455, A0A0R0D9Q0)
  an alpha-Kdo-(2->4)-alpha-Kdo-(2->6)-lipid IVA + a fatty acyl-[ACP] = an alpha-Kdo-(2->4)-alpha-Kdo-(2->6)-(acyl)-lipid IVA + holo-[ACP] [RHEA:69396]

Not placed at a step:
Other members. Genes: acpP (ABB28_01615, A0A0R0D676)
